Polypeptide chain elongation in Micromonospora krabiensis

Class: Protein biosynthesis. Proteins placed by automatic annotation (unreviewed entries).

Other members. Genes: efp (GA0070620_2107, A0A1C3N1Y7)
